A KEGG organism pathway
Organism: Brevundimonas subvibrioides (Prokaryotes > Bacteria > Alphaproteobacteria > Brevundimonas)
Projected from a reference pathway through KEGG orthologs, so not all of it need apply to this organism.

[Genes]
* Bresu_0787: ribosomal protein S1 [K02945]
* Bresu_2500: ribosomal protein S2 [K02967]
* Bresu_1513: ribosomal protein S3 [K02982]
* Bresu_3122: ribosomal protein S4 [K02986]
* Bresu_1524: ribosomal protein S5 [K02988]
* Bresu_2597: ribosomal protein S6 [K02990]
* Bresu_1792: ribosomal protein S7 [K02992]
* Bresu_1521: ribosomal protein S8 [K02994]
* Bresu_1905: ribosomal protein S9 [K02996]
* Bresu_1506: ribosomal protein S10 [K02946]
* Bresu_1531: 30S ribosomal protein S11 [K02948]
* Bresu_1791: ribosomal protein S12 [K02950]
* Bresu_1530: 30S ribosomal protein S13 [K02952]
* Bresu_1520: ribosomal protein S14 [K02954]
* Bresu_0215: ribosomal protein S15 [K02956]
* Bresu_0587: ribosomal protein S16 [K02959]
* Bresu_1516: 30S ribosomal protein S17 [K02961]
* Bresu_2598: ribosomal protein S18 [K02963]
* Bresu_1511: ribosomal protein S19 [K02965]
* Bresu_3337: ribosomal protein S20 [K02968]
* Bresu_2241: ribosomal protein S21 [K02970]
* Bresu_1803: ribosomal protein L1 [K02863]
* Bresu_1510: ribosomal protein L2 [K02886]
* Bresu_1507: 50S ribosomal protein L3 [K02906]
* Bresu_1508: ribosomal protein L4/L1e [K02926]
* Bresu_1519: 50S ribosomal protein L5 [K02931]
* Bresu_1522: ribosomal protein L6 [K02933]
* Bresu_1806: ribosomal protein L7/L12 [K02935]
* Bresu_2599: ribosomal protein L9 [K02939]
* Bresu_1805: ribosomal protein L10 [K02864]
* Bresu_1802: ribosomal protein L11 [K02867]
* Bresu_1904: ribosomal protein L13 [K02871]
* Bresu_1517: ribosomal protein L14 [K02874]
* Bresu_1526: ribosomal protein L15 [K02876]
* Bresu_1514: ribosomal protein L16 [K02878]
* Bresu_1533: ribosomal protein L17 [K02879]
* Bresu_1523: ribosomal protein L18 [K02881]
* Bresu_3171: ribosomal protein L19 [K02884]
* Bresu_0339: ribosomal protein L20 [K02887]
* Bresu_0940: ribosomal protein L21 [K02888]
* Bresu_1512: ribosomal protein L22 [K02890]
* Bresu_1509: Ribosomal protein L25/L23 [K02892]
* Bresu_1518: ribosomal protein L24 [K02895]
* Bresu_2666: ribosomal 5S rRNA E-loop binding protein Ctc/L25/TL5 [K02897]
* Bresu_0941: ribosomal protein L27 [K02899]
* Bresu_1130: ribosomal protein L28 [K02902]
* Bresu_1515: ribosomal protein L29 [K02904]
* Bresu_1525: ribosomal protein L30 [K02907]
* Bresu_1417: ribosomal protein L31 [K02909]
* Bresu_2532: ribosomal protein L32 [K02911]
* Bresu_1789: ribosomal protein L33 [K02913]
* Bresu_0715: ribosomal protein L34 [K02914]
* Bresu_0340: ribosomal protein L35 [K02916]
* Bresu_2983: ribosomal protein L36 [K02919]
* Bresu_R0046: 16S ribosomal RNA [K01977]
* Bresu_R0055: 16S ribosomal RNA [K01977]
* Bresu_R0043: 23S ribosomal RNA [K01980]
* Bresu_R0052: 23S ribosomal RNA [K01980]
* Bresu_R0042: 5S ribosomal RNA [K01985]
* Bresu_R0051: 5S ribosomal RNA [K01985]

This pathway is Ribosome - Brevundimonas subvibrioides.
KEGG pathway bsb03010
Class: Genetic Information Processing > Translation
